Nucleotide Salvage Pathway in Desulfuribacillus alkaliarsenatis AHT28
Subsystem of EMBL GEMs Desulfuribacillus alkaliarsenatis AHT28, a genome-scale metabolic model of Desulfuribacillus alkaliarsenatis AHT28. It holds 87 reactions and 47 genes.
The model file names no subsystems; reactions are grouped by the subsystem or pathway that their identifiers have in BiGG, VMH, KEGG or MetaCyc, so a group may be only a fragment of its pathway.

1. Adenylate kinase, EC 2.7.4.3
   AMP + ATP ⇌ 2 ADP  (cytosol)
   Genes: WP_069642315.1

2. Adenylate cyclase, EC 4.6.1.1
   ATP → CAMP + Diphosphate  (cytosol)
   Genes: WP_069643169.1 or WP_084019343.1

3. 3',5'-cyclic-nucleotide phosphodiesterase, EC 3.1.4.53
   CAMP + H2O → AMP + H+  (cytosol)
   Genes: WP_084019484.1

4. ATP amine hydrolysis (spontaneous), EC 3.5.4.18
   ATP + H+ + H2O → ITP + Ammonium  (cytosol)
   Genes: none (spontaneous)

5. Nucleoside-triphosphatase (ITP), EC 3.6.1.5
   H2O + ITP → H+ + IDP + Phosphate  (cytosol)
   Genes: WP_069642031.1

6. Nucleoside triphosphate pyrophosphorylase (itp), EC 3.6.1.8
   H2O + ITP → H+ + IMP + Diphosphate  (cytosol)
   Genes: WP_069641779.1 or WP_069644327.1

7. 5'-nucleotidase (IMP), EC 3.1.3.5
   H2O + IMP → Inosine + Phosphate  (cytosol)
   Genes: WP_069643907.1

8. Purine-nucleoside phosphorylase (Inosine), EC 2.4.2.15
   Inosine + Phosphate ⇌ Hypoxanthine + Alpha-D-Ribose 1-phosphate  (cytosol)
   Genes: WP_069641967.1

9. Hypoxanthine dehydrogenase, EC 1.17.1.4
   H2O + Hypoxanthine + NAD+ → H+ + NADH + Xanthine  (cytosol)
   Genes: WP_069641867.1

10. Purine-nucleoside phosphorylase (Xanthosine), EC 2.4.2.1
   Phosphate + Xanthosine ⇌ Alpha-D-Ribose 1-phosphate + Xanthine  (cytosol)
   Genes: WP_069641967.1

11. Purine-nucleoside phosphorylase (Adenosine), EC 2.4.2.1
   Adenosine + Phosphate ⇌ Adenine + Alpha-D-Ribose 1-phosphate  (cytosol)
   Genes: WP_069641967.1

12. Adenine phosphoribosyltransferase, EC 2.4.2.8
   Adenine + 5-Phospho-alpha-D-ribose 1-diphosphate → AMP + Diphosphate  (cytosol)
   Genes: WP_069643839.1

13. Purine-nucleoside phosphorylase (Deoxyadenosine), EC 2.4.2.1
   Deoxyadenosine + Phosphate ⇌ 2-Deoxy-D-ribose 1-phosphate + Adenine  (cytosol)
   Genes: WP_069641967.1

14. Deoxyuridine phosphorylase, EC 2.4.2.4
   Deoxyuridine + Phosphate ⇌ 2-Deoxy-D-ribose 1-phosphate + Uracil  (cytosol)
   Genes: WP_069641967.1 or WP_069641968.1

15. Purine-nucleoside phosphorylase (Deoxyguanosine), EC 2.4.2.4
   Deoxyguanosine + Phosphate ⇌ 2-Deoxy-D-ribose 1-phosphate + Guanine  (cytosol)
   Genes: WP_069641967.1

16. Purine-nucleoside phosphorylase (Deoxyinosine), EC 2.4.2.4
   Deoxyinosine + Phosphate ⇌ 2-Deoxy-D-ribose 1-phosphate + Hypoxanthine  (cytosol)
   Genes: WP_069641967.1

17. Thymidine phosphorylase, EC 2.4.2.4
   Phosphate + Thymidine ⇌ 2-Deoxy-D-ribose 1-phosphate + Thymine  (cytosol)
   Genes: WP_069641968.1

18. Hypoxanthine phosphoribosyltransferase (Hypoxanthine), EC 2.4.2.8
   Hypoxanthine + 5-Phospho-alpha-D-ribose 1-diphosphate → IMP + Diphosphate  (cytosol)
   Genes: WP_069644341.1

19. Guanine deaminase, EC 3.5.4.3
   Guanine + H+ + H2O → Ammonium + Xanthine  (cytosol)
   Genes: WP_069642944.1

20. Xanthine dehydrogenase, EC 1.17.1.4
   H2O + NAD+ + Xanthine → H+ + NADH + Urate  (cytosol)
   Genes: WP_069641867.1

21. Xanthine phosphoribosyltransferase, EC 2.4.2.8
   5-Phospho-alpha-D-ribose 1-diphosphate + Xanthine → Diphosphate + Xanthosine 5'-phosphate  (cytosol)
   Genes: WP_069642949.1 or WP_069644317.1

22. 5'-nucleotidase (XMP), EC 3.1.3.5
   H2O + Xanthosine 5'-phosphate → Phosphate + Xanthosine  (cytosol)
   Genes: WP_069643907.1

23. Guanine phosphoribosyltransferase, EC 2.4.2.8
   Guanine + 5-Phospho-alpha-D-ribose 1-diphosphate → GMP + Diphosphate  (cytosol)
   Genes: WP_069643839.1 or WP_069644341.1

24. Guanylate kinase (GMP:ATP), EC 2.7.4.8
   ATP + GMP ⇌ ADP + GDP  (cytosol)
   Genes: WP_069642021.1

25. 5'-nucleotidase (GMP), EC 3.1.3.5
   GMP + H2O → Guanosine + Phosphate  (cytosol)
   Genes: WP_069643907.1

26. Purine-nucleoside phosphorylase (Guanosine), EC 2.4.2.15
   Guanosine + Phosphate ⇌ Guanine + Alpha-D-Ribose 1-phosphate  (cytosol)
   Genes: WP_069641967.1

27. Pyrimidine-nucleoside phosphorylase (uracil), EC 2.4.2.3
   Phosphate + Uridine ⇌ Alpha-D-Ribose 1-phosphate + Uracil  (cytosol)
   Genes: WP_069641968.1

28. Uracil phosphoribosyltransferase, EC 2.4.2.9
   5-Phospho-alpha-D-ribose 1-diphosphate + Uracil → Diphosphate + UMP  (cytosol)
   Genes: WP_069643355.1 or WP_069643971.1

29. 5'-nucleotidase (UMP), EC 3.1.3.5
   H2O + UMP → Phosphate + Uridine  (cytosol)
   Genes: WP_069643907.1

30. Uridine kinase  ATPUridine, EC 2.7.1.48
   ATP + Uridine → ADP + H+ + UMP  (cytosol)
   Genes: WP_084019421.1

31. UMP kinase, EC 2.7.4.4
   ATP + UMP ⇌ ADP + UDP  (cytosol)
   Genes: WP_069643947.1 or WP_084019178.1

32. Uridine kinase (GTP:Uridine), EC 2.7.1.48
   GTP + Uridine → GDP + H+ + UMP  (cytosol)
   Genes: WP_084019421.1

33. Cytidylate kinase (CMP), EC 2.7.4.25
   ATP + CMP ⇌ ADP + CDP  (cytosol)
   Genes: WP_069643947.1

34. Nucleoside-diphosphate kinase (ATP:CDP), EC 2.7.4.6
   ATP + CDP ⇌ ADP + CTP  (cytosol)
   Genes: WP_069642198.1

35. Nucleoside-triphosphatase (CTP), EC 3.6.1.5
   CTP + H2O → CDP + H+ + Phosphate  (cytosol)
   Genes: WP_069642031.1

36. Ribonucleoside-diphosphate reductase (CDP), EC 1.17.4.1
   CDP + Reduced thioredoxin → DCDP + H2O + Oxidized thioredoxin  (cytosol)
   Genes: WP_069641913.1

37. Cytidylate kinase (dCMP), EC 2.7.4.25
   ATP + DCMP ⇌ ADP + DCDP  (cytosol)
   Genes: WP_069643947.1

38. Nucleoside-diphosphate kinase (ATP:dCDP), EC 2.7.4.6
   ATP + DCDP ⇌ ADP + DCTP  (cytosol)
   Genes: WP_069642198.1

39. Nucleoside triphosphate pyrophosphorylase (dctp), EC 3.6.1.65
   DCTP + H2O → DCMP + H+ + Diphosphate  (cytosol)
   Genes: WP_069644327.1

40. 5'-nucleotidase (dCMP), EC 3.1.3.89
   DCMP + H2O → Deoxycytidine + Phosphate  (cytosol)
   Genes: WP_069643526.1 or WP_069643907.1

41. Deoxycytidine deaminase, EC 3.5.4.5
   Deoxycytidine + H+ + H2O → Deoxyuridine + Ammonium  (cytosol)
   Genes: WP_069643727.1

42. Nucleoside triphosphate pyrophosphorylase (ctp), EC 3.6.1.8
   CTP + H2O → CMP + H+ + Diphosphate  (cytosol)
   Genes: WP_069644327.1

43. Ribonucleoside triphosphate reductase  CTP, EC 1.17.4.2
   CTP + Reduced thioredoxin → DCTP + H2O + Oxidized thioredoxin  (cytosol)
   Genes: WP_069641678.1

44. Diguanylate cyclase
   2 GTP → 2 Diphosphate + Cyclic diguanosine monophosphate  (cytosol)
   Genes: WP_069641632.1 or WP_069641649.1 or WP_069641721.1 or WP_069642617.1 or WP_069642893.1 or WP_069643068.1 or WP_069643129.1 or WP_069643324.1 or WP_069644436.1 or WP_084019125.1 or WP_084019190.1 or WP_084019257.1 or WP_084019461.1 or WP_084019484.1

45. GTP amine hydrolysis (spontaneous)
   GTP + H+ + H2O → Ammonium + XTP  (cytosol)
   Genes: none (spontaneous)

46. Nucleoside triphosphate pyrophosphorylase (xtp), EC 3.6.1.66
   H2O + XTP → H+ + Diphosphate + Xanthosine 5'-phosphate  (cytosol)
   Genes: WP_069641779.1

47. Guanylate cyclase, EC 4.6.1.2
   GTP → 3',5'-Cyclic GMP + Diphosphate  (cytosol)
   Genes: WP_069643169.1

48. 3',5'-cyclic-nucleotide phosphodiesterase, EC 3.1.4.35
   3',5'-Cyclic GMP + H2O → GMP + H+  (cytosol)
   Genes: WP_084019484.1

49. Linear diguanylate phosphodiesterase
   H2O + 5-Phosphoguanylyl(3->5)guanosine → 2 GMP + H+  (cytosol)

50. Nucleoside-diphosphate kinase (ATP:GDP), EC 2.7.4.6
   ATP + GDP ⇌ ADP + GTP  (cytosol)
   Genes: WP_069642198.1

51. Nucleoside-diphosphate kinase (ATP:UDP), EC 2.7.4.6
   ATP + UDP ⇌ ADP + UTP  (cytosol)
   Genes: WP_069642198.1

52. Nucleoside triphosphate pyrophosphorylase (utp), EC 3.6.1.8
   H2O + UTP → H+ + Diphosphate + UMP  (cytosol)
   Genes: WP_069644327.1

53. Ribonucleoside triphosphate reductase  UTP, EC 1.17.4.2
   Reduced thioredoxin + UTP → DUTP + H2O + Oxidized thioredoxin  (cytosol)
   Genes: WP_069641678.1

54. DUTP diphosphatase, EC 3.6.1.23
   DUTP + H2O → DUMP + H+ + Diphosphate  (cytosol)
   Genes: WP_069642284.1

55. 5'-nucleotidase (dUMP), EC 3.1.3.89
   DUMP + H2O → Deoxyuridine + Phosphate  (cytosol)
   Genes: WP_069643526.1 or WP_069643907.1

56. Thymidylate synthase, EC 2.1.1.45
   DUMP + 5,10-Methylenetetrahydrofolate → 7,8-Dihydrofolate + DTMP  (cytosol)
   Genes: WP_069642354.1

57. DTMP kinase, EC 2.7.4.9
   ATP + DTMP ⇌ ADP + DTDP  (cytosol)
   Genes: WP_069644303.1

58. Nucleoside-diphosphate kinase (ATP:dTDP), EC 2.7.4.6
   ATP + DTDP ⇌ ADP + DTTP  (cytosol)
   Genes: WP_069642198.1

59. Nucleoside triphosphate pyrophosphorylase (dttp), EC 3.6.1.19
   DTTP + H2O → DTMP + H+ + Diphosphate  (cytosol)
   Genes: WP_069644327.1

60. 5'-nucleotidase (dTMP), EC 3.1.3.89
   DTMP + H2O → Phosphate + Thymidine  (cytosol)
   Genes: WP_069643526.1 or WP_069643907.1

61. Uridylate kinase (dUMP), EC 2.7.4.9
   ATP + DUMP ⇌ ADP + DUDP  (cytosol)
   Genes: WP_069643947.1 or WP_069644303.1 or WP_084019178.1

62. Nucleoside-diphosphate kinase (ATP:dUDP), EC 2.7.4.6
   ATP + DUDP ⇌ ADP + DUTP  (cytosol)
   Genes: WP_069642198.1

63. Nicotinate-nucleotide adenylyltransferase, EC 2.7.7.18
   ATP + H+ + Nicotinate D-ribonucleotide ⇌ Deamino-NAD+ + Diphosphate  (cytosol)
   Genes: WP_069643763.1

64. 5'-nucleotidase (CMP), EC 3.1.3.91
   CMP + H2O → Cytidine + Phosphate  (cytosol)
   Genes: WP_069643907.1

65. Cytidine deaminase, EC 3.5.4.5
   Cytidine + H+ + H2O → Ammonium + Uridine  (cytosol)
   Genes: WP_069643727.1

66. Cytidine kinase (GTP), EC 2.7.1.48
   Cytidine + GTP → CMP + GDP + H+  (cytosol)
   Genes: WP_084019421.1

67. 5'-nucleotidase (AMP), EC 3.1.3.5
   AMP + H2O → Adenosine + Phosphate  (cytosol)
   Genes: WP_069643907.1

68. Nucleoside-triphosphatase (GTP), EC 3.6.5.6
   GTP + H2O → GDP + H+ + Phosphate  (cytosol)
   Genes: WP_069642031.1

69. Nucleoside triphosphate pyrophosphorylase (gtp), EC 3.6.1.8
   GTP + H2O → GMP + H+ + Diphosphate  (cytosol)
   Genes: WP_069643603.1 or WP_069644327.1

70. Nucleoside triphosphate pyrophosphorylase (atp), EC 3.6.1.8
   ATP + H2O → AMP + H+ + Diphosphate  (cytosol)
   Genes: WP_069644327.1

71. Ribonucleoside-diphosphate reductase (ADP), EC 1.17.4.1
   ADP + Reduced thioredoxin → DADP + H2O + Oxidized thioredoxin  (cytosol)
   Genes: WP_069641913.1

72. Deoxyadenylate kinase, EC 2.7.4.3
   ATP + DAMP ⇌ ADP + DADP  (cytosol)
   Genes: WP_069642315.1 or WP_069642605.1

73. Nucleoside-diphosphate kinase (ATP:dADP), EC 2.7.4.6
   ATP + DADP ⇌ ADP + DATP  (cytosol)
   Genes: WP_069642198.1

74. DATP amine hydrolysis (spontaneous)
   DATP + H+ + H2O → DITP + Ammonium  (cytosol)
   Genes: none (spontaneous)

75. Nucleoside triphosphate pyrophosphorylase (ditp), EC 3.6.1.66
   DITP + H2O → DIMP + H+ + Diphosphate  (cytosol)
   Genes: WP_069641779.1 or WP_069644327.1

76. 5'-nucleotidase (dIMP)
   DIMP + H2O → Deoxyinosine + Phosphate  (cytosol)
   Genes: WP_069643526.1 or WP_069643907.1

77. Nucleoside triphosphate pyrophosphorylase (datp), EC 3.6.1.19
   DATP + H2O → DAMP + H+ + Diphosphate  (cytosol)
   Genes: WP_069644327.1

78. 5'-nucleotidase (dAMP), EC 3.1.3.89
   DAMP + H2O → Deoxyadenosine + Phosphate  (cytosol)
   Genes: WP_069643526.1 or WP_069643907.1

79. Ribonucleoside-diphosphate reductase (GDP), EC 1.17.4.1
   GDP + Reduced thioredoxin → DGDP + H2O + Oxidized thioredoxin  (cytosol)
   Genes: WP_069641913.1

80. Deoxyguanylate kinase (dGMP:ATP), EC 2.7.4.8
   ATP + DGMP ⇌ ADP + DGDP  (cytosol)
   Genes: WP_069642021.1

81. Nucleoside-diphosphate kinase (ATP:dGDP), EC 2.7.4.6
   ATP + DGDP ⇌ ADP + DGTP  (cytosol)
   Genes: WP_069642198.1

82. Nucleoside triphosphate pyrophosphorylase (dgtp), EC 3.6.1.19
   DGTP + H2O → DGMP + H+ + Diphosphate  (cytosol)
   Genes: WP_069643603.1 or WP_069644327.1

83. 5'-nucleotidase (dGMP), EC 3.1.3.89
   DGMP + H2O → Deoxyguanosine + Phosphate  (cytosol)
   Genes: WP_069643526.1 or WP_069643907.1

84. Nucleoside triphosphate tripolyhydrolase, EC 3.1.5.1
   DGTP + H2O → Deoxyguanosine + Inorganic triphosphate  (cytosol)
   Genes: WP_069643718.1

85. Ribonucleoside-diphosphate reductase (UDP), EC 1.17.4.1
   Reduced thioredoxin + UDP → DUDP + H2O + Oxidized thioredoxin  (cytosol)
   Genes: WP_069641913.1

86. Ribonucleoside triphosphate reductase  ATP, EC 1.17.4.2
   ATP + Reduced thioredoxin → DATP + H2O + Oxidized thioredoxin  (cytosol)
   Genes: WP_069641678.1

87. Ribonucleoside triphosphate reductase  GTP, EC 1.17.4.2
   GTP + Reduced thioredoxin → DGTP + H2O + Oxidized thioredoxin  (cytosol)
   Genes: WP_069641678.1